Pathway: Bacterial chemotaxis - Desulfurivibrio alkaliphilus
KEGG pathway dak02030
Organism: Desulfurivibrio alkaliphilus (Prokaryotes > Bacteria > Thermodesulfobacteriota > Desulfurivibrio)
The steps and any description are KEGG's general ones. This genome's genes are matched to them by orthology.
Class: Cellular Processes > Cell motility

## Interactions and regulation (reference wiring, genes placed by orthology)
DaAHT2_0663 [cheA]/DaAHT2_1687 [cheA] activates DaAHT2_0666 [cheY] group (DaAHT2_0666 [cheY], DaAHT2_0669 [cheY], DaAHT2_0671 [cheY], DaAHT2_1682 [cheY], DaAHT2_1726 [cheY], DaAHT2_1617 [cheY], DaAHT2_0835 [cheY], DaAHT2_0854 [cheY]), DaAHT2_1680 [cheB]/DaAHT2_1331 [cheB]/DaAHT2_0662 [cheB] and DaAHT2_0706 [cheV] by phosphorylation.
DaAHT2_1680 [cheB]/DaAHT2_1331 [cheB]/DaAHT2_0662 [cheB] activates and inhibits DaAHT2_0237 [mcp] group (DaAHT2_0237 [mcp], DaAHT2_0656 [mcp], DaAHT2_0658 [mcp], DaAHT2_0909 [mcp], DaAHT2_0926 [mcp]) by demethylation.
DaAHT2_0237 [mcp] group activates the complex of DaAHT2_1686 [cheW]/DaAHT2_0655 [cheW] + DaAHT2_0663 [cheA]/DaAHT2_1687 [cheA].
DaAHT2_0666 [cheY] group acts indirectly on the complex of DaAHT2_1716 [fliN] + DaAHT2_1715 [fliM] + DaAHT2_1187 [fliG].
DaAHT2_0666 [cheY] group dissociates from DaAHT2_0834 [cheC].
DaAHT2_0834 [cheC] binds DaAHT2_0667 [cheD]/DaAHT2_1684 [cheD].
DaAHT2_0667 [cheD]/DaAHT2_1684 [cheD] activates DaAHT2_0237 [mcp] group.
The complex of DaAHT2_1716 [fliN] + DaAHT2_1715 [fliM] + DaAHT2_1187 [fliG] acts indirectly on the complex of DaAHT2_1204 [motA] + DaAHT2_1203 [motB].
DaAHT2_1685 [cheR] group (DaAHT2_1685 [cheR], DaAHT2_1332 [cheR], DaAHT2_0661 [cheR], DaAHT2_1024 [cheR]) activates and inhibits DaAHT2_0237 [mcp] group by methylation.
DaAHT2_1894 [cheX] inhibits DaAHT2_0666 [cheY] group by dephosphorylation.
DaAHT2_1716 [fliN] inhibits DaAHT2_0666 [cheY] group by dephosphorylation.

## Genes
DaAHT2_0237: methyl-accepting chemotaxis sensory transducer [K03406]
DaAHT2_0656: methyl-accepting chemotaxis sensory transducer [K03406]
DaAHT2_0658: methyl-accepting chemotaxis sensory transducer [K03406]
DaAHT2_0909: methyl-accepting chemotaxis sensory transducer [K03406]
DaAHT2_0926: methyl-accepting chemotaxis sensory transducer [K03406]
DaAHT2_0663: CheA signal transduction histidine kinase [K03407; EC 2.7.13.3]
DaAHT2_1687: CheA signal transduction histidine kinase [K03407; EC 2.7.13.3]
DaAHT2_1686: CheW protein [K03408]
DaAHT2_0655: CheW protein [K03408]
DaAHT2_0666: response regulator receiver protein [K03413]
DaAHT2_0669: response regulator receiver protein [K03413]
DaAHT2_0671: response regulator receiver protein [K03413]
DaAHT2_1682: response regulator receiver protein [K03413]
DaAHT2_1726: response regulator receiver protein [K03413]
DaAHT2_1617: response regulator receiver modulated PilZ sensor protein [K03413]
DaAHT2_0835: response regulator receiver protein [K03413]
DaAHT2_0854: response regulator receiver modulated PilZ sensor protein [K03413]
DaAHT2_0834: CheC, inhibitor of MCP methylation [K03410]
DaAHT2_1894: CheC domain protein [K03409]
DaAHT2_1680: response regulator receiver modulated CheB methylesterase [K03412; EC 3.1.1.61, 3.5.1.44]
DaAHT2_1331: CheB methylesterase [K03412; EC 3.1.1.61, 3.5.1.44]
DaAHT2_0662: response regulator receiver modulated CheB methylesterase [K03412; EC 3.1.1.61, 3.5.1.44]
DaAHT2_0706: response regulator receiver modulated CheW protein [K03415]
DaAHT2_0667: CheD [K03411; EC 3.5.1.44]
DaAHT2_1684: CheD [K03411; EC 3.5.1.44]
DaAHT2_1685: MCP methyltransferase, CheR-type [K00575; EC 2.1.1.80]
DaAHT2_1332: MCP methyltransferase, CheR-type [K00575; EC 2.1.1.80]
DaAHT2_0661: MCP methyltransferase, CheR-type [K00575; EC 2.1.1.80]
DaAHT2_1024: MCP methyltransferase, CheR-type [K00575; EC 2.1.1.80]
DaAHT2_1187: flagellar motor switch protein FliG [K02410]
DaAHT2_1715: flagellar motor switch protein FliM [K02416]
DaAHT2_1716: flagellar motor switch protein FliN [K02417]
DaAHT2_1204: MotA/TolQ/ExbB proton channel [K02556]
DaAHT2_1203: OmpA/MotB domain protein [K02557]
